Pathway: Folate transport and metabolism - Apis dorsata (giant honeybee)
KEGG pathway adr04981
Organism: Apis dorsata (giant honeybee) (Eukaryotes > Animals > Insects > Hymenoptera)
Genes are placed on KEGG's reference pathway by orthology. The organism may not use every step.
Only part of this genome's gene assignments is listed here.
Class: Organismal Systems > Digestive system

## Genes
  Dhfr (102680624): dihydrofolate reductase [K00287; EC 1.5.1.3]
  pug (102678541): methylenetetrahydrofolate dehydrogenase (NADP+) / methenyltetrahydrofolate cyclohydrolase / formyltetrahydrofolate synthetase [K00288; EC 1.5.1.5, 3.5.4.9, 6.3.4.3]
  102680242: uncharacterized protein LOC102680242 [K00547; EC 2.1.1.10]
  Ts (102672516): thymidylate synthase [K00560; EC 2.1.1.45]
  Shmt (102680229): serine hydroxymethyltransferase, cytosolic isoform X1 [K00600; EC 2.1.2.1]
  Fpgs1 (102672189): folylpolyglutamate synthase [K01930; EC 6.3.2.17]
  Mthfs (102673829): 5-formyltetrahydrofolate cyclo-ligase [K01934; EC 6.3.3.2]
  MRP (102672882): ATP-binding cassette, subfamily C (CFTR/MRP), member 1 [K05665; EC 7.6.2.3]
  102678608: multidrug resistance-associated protein 4-like isoform X1 [K05673]
  102680017: multidrug resistance-associated protein 4-like isoform X1 [K05673]
  E23 (102675736): ATP-binding cassette, subfamily G (WHITE), member 2 [K05681]
  102679017: MFS transporter, PCFT/HCP family, solute carrier family 46 (folate transporter), member 1 [K14613]
